Regulon: Bathy08g01970 targets (part 1 of 3)
Species: Bathycoccus prasinos
Database: PlantRegMap
Product: cycling DOF factor 2
Method: promoter scan with the factor's binding motif, no further support

Genes with the motif in their promoter (5931):
Bathy09g01460 Bathy14g02870 Bathy07g03370 Bathy09g02490 Bathy05g01420 Bathy09g00680 Bathy14g03380 Bathy01g06960 Bathy13g02380 Bathy08g04190 Bathy02g04560 Bathy06g01150 Bathy04g02970 Bathy07g04270 Bathy07g02400 Bathy13g01130 Bathy02g00130 Bathy17g01560 Bathy09g02380 Bathy05g04260 Bathy01g05660 Bathy06g03860 Bathy05g04870 Bathy09g01140 Bathy05g01280
Bathy03g00770 Bathy09g04560 Bathy02g02320 Bathy06g04780 Bathy18g00870 Bathy08g03380 Bathy17g02000 Bathy07g03400 Bathy02g05410 Bathy06g03350 Bathy14g00960 Bathy01g07300 Bathy01g01130 Bathy13g00930 Bathy08g01330 Bathy07g01640 Bathy15g01840 Bathy07g03780 Bathy08g05060 Bathy14g02530 Bathy13g00480 Bathy07g03600 Bathy15g00660 Bathy10g02970 Bathy12g01140
Bathy05g04140 Bathy12g03450 Bathy03g05740 Bathy03g00140 Bathy05g04760 Bathy06g04960 Bathy15g00930 Bathy09g00780 Bathy08g04530 Bathy05g03110 Bathy11g01170 Bathy16g02330 Bathy03g00330 Bathy07g01230 Bathy02g00220 Bathy14g00840 Bathy12g01330 Bathy02g00640 Bathy06g03250 Bathy06g02620 Bathy02g02960 Bathy10g02280 Bathy06g03160 Bathy18g00370 Bathy09g00650
Bathy01g02140 Bathy10g02360 Bathy02g03870 Bathy16g01550 Bathy08g00130 Bathy10g03770 Bathy04g00040 Bathy04g02730 Bathy12g01110 Bathy11g01430 Bathy02g01380 Bathy14g02410 Bathy12g02620 Bathy07g02760 Bathy05g01110 Bathy14g00450 Bathy06g03940 Bathy10g03070 Bathy14g00570 Bathy06g04750 Bathy08g03910 Bathy09g00710 Bathy13g02790 Bathy03g05000 Bathy04g00150
Bathy07g01750 Bathy06g03030 Bathy10g02000 Bathy07g03350 Bathy15g00590 Bathy18g00850 Bathy16g00750 Bathy01g02080 Bathy07g02160 Bathy11g00550 Bathy17g00530 Bathy03g01070 Bathy01g06310 Bathy10g01190 Bathy10g03780 Bathy13g00240 Bathy16g01950 Bathy17g00500 Bathy02g04760 Bathy13g00430 Bathy13g01370 Bathy14g02830 Bathy13g00890 Bathy02g02000 Bathy05g04000
Bathy14g02440 Bathy08g02860 Bathy09g02220 Bathy03g04340 Bathy12g02370 Bathy01g06460 Bathy11g01930 Bathy02g06080 Bathy02g05260 Bathy12g00010 Bathy18g00980 Bathy06g01830 Bathy01g06870 Bathy06g01600 Bathy12g01690 Bathy07g04870 Bathy10g02900 Bathy09g01600 Bathy18g01200 Bathy05g04430 BathyCg00240 Bathy15g00450 Bathy08g01580 Bathy04g01070 Bathy09g01960
Bathy08g02290 Bathy04g00060 Bathy06g00460 Bathy08g03610 Bathy06g05190 Bathy01g05750 Bathy08g01270 Bathy11g03520 Bathy04g00180 Bathy06g00870 Bathy17g01370 Bathy05g00080 Bathy10g03450 Bathy14g00590 Bathy03g00390 Bathy12g02030 Bathy09g01980 Bathy12g02910 Bathy07g00410 Bathy11g00570 Bathy07g00520 Bathy08g02560 Bathy11g02850 Bathy13g00640 Bathy02g02010
Bathy14g01560 Bathy07g01950 Bathy14g00890 Bathy04g00640 Bathy02g04080 Bathy06g04170 Bathy12g00240 Bathy06g03750 Bathy19g00470 Bathy10g00600 Bathy17g00840 Bathy14g00030 Bathy05g04890 Bathy09g02410 Bathy06g04160 Bathy01g00670 Bathy02g00630 Bathy14g03510 Bathy07g00580 Bathy06g00370 Bathy10g03420 Bathy06g05020 Bathy02g04010 Bathy15g01080 Bathy04g01310
Bathy07g01190 Bathy12g00100 Bathy05g03190 Bathy15g00370 Bathy06g05110 Bathy11g03700 Bathy03g02750 Bathy04g01910 Bathy05g03670 Bathy14g00620 Bathy08g02020 Bathy13g02250 Bathy10g00060 Bathy07g00560 Bathy03g02930 Rps2 Bathy10g01400 Bathy09g03240 Bathy04g00800 Bathy13g02270 Bathy06g03670 Bathy07g03240 Bathy13g00020 Bathy10g00260 Bathy08g04150
Bathy12g01400 Bathy01g01970 PsbD Bathy13g00910 Bathy01g06980 Bathy01g02900 Bathy01g06570 Bathy07g04850 Bathy09g03620 Bathy14g02540 Bathy01g00910 Bathy07g02500 Bathy03g04240 Bathy13g01430 Bathy02g04120 Bathy02g04020 Bathy09g01750 Bathy03g02790 Bathy03g00810 Bathy08g00840 Bathy09g00790 Bathy01g03230 Bathy09g02270 Bathy09g02700 Bathy11g00620
Bathy02g00740 Bathy05g02910 Bathy08g01420 Bathy03g02590 Bathy14g00420 Bathy15g00090 Bathy15g02400 Bathy06g04420 Bathy06g01320 Bathy07g02740 Bathy02g03500 Bathy10g02800 Bathy05g04970 Bathy05g01670 Bathy18g00020 Bathy10g04020 Bathy01g05070 Bathy09g03470 Bathy11g02220 Bathy01g03070 Bathy03g02740 Bathy12g00330 Bathy01g06590 Bathy15g01030 Bathy18g01550
Bathy03g00720 Bathy08g00150 Bathy02g00430 Bathy13g00750 Bathy05g00570 Bathy14g03450 Bathy01g01680 Bathy04g04610 Bathy05g00670 PsaC Bathy05g00920 Bathy15g01310 Bathy11g00820 Bathy01g03520 Bathy04g00520 Bathy03g04060 Bathy01g06860 Bathy01g04490 Bathy12g03570 Bathy13g01720 Bathy06g02290 Bathy08g01850 Bathy06g02140 Bathy08g03180 Bathy08g00650
Bathy12g02630 Bathy11g01410 Bathy02g04350 Bathy01g04780 Bathy03g03910 Bathy05g01520 Bathy06g00700 Bathy05g02920 Bathy04g05100 Bathy10g03550 Bathy12g02380 Bathy03g05310 Bathy04g03130 Bathy01g01280 Bathy04g04820 Bathy13g01070 Bathy12g00940 Bathy06g03870 Bathy05g01190 Bathy17g01840 Bathy01g00830 Bathy11g00050 Bathy09g01430 Bathy05g01290 Bathy18g00650
Bathy03g01040 Bathy06g02070 Bathy05g02020 Bathy01g03750 Bathy08g01950 Bathy18g01250 Bathy06g03430 Bathy01g05690 Bathy12g02300 Bathy12g01280 Bathy15g00680 Bathy13g02390 Bathy06g03490 Bathy13g02510 Bathy17g00080 Bathy01g06630 Bathy12g01190 Bathy05g00540 Bathy14g02490 Bathy14g00630 Bathy06g02500 Bathy02g05370 Bathy10g04270 Bathy06g01100 Bathy17g00860
Bathy01g02390 Bathy02g04950 Bathy10g03720 Bathy16g00140 Bathy12g01100 Bathy16g01380 Bathy16g00050 Bathy04g00550 Bathy01g03990 Bathy12g01120 Bathy11g01730 Bathy17g00550 Bathy06g01530 Bathy03g04350 Bathy12g01870 Bathy15g02560 Bathy08g02330 Bathy14g03065 Bathy08g04480 Bathy02g04320 Bathy07g03560 Bathy13g01080 Bathy11g00300 Bathy06g00240 Bathy15g02530
Bathy17g00850 Bathy10g00070 Bathy01g06030 Bathy15g01950 Bathy06g02840 Bathy04g04470 Bathy18g01070 Bathy04g03490 Bathy02g05520 Bathy08g04720 Bathy10g00210 Bathy03g02330 Bathy11g02480 Bathy17g01380 Bathy02g02160 Bathy10g03220 Bathy01g07350 Bathy03g04590 Bathy06g05180 Bathy16g00710 Bathy14g00020 MAK16 Bathy08g03500 Bathy15g02260 Bathy04g02190
Bathy05g04450 Bathy04g00660 Bathy04g04430 Bathy02g00340 Bathy16g00080 Bathy17g01610 Bathy01g05290 Bathy14g03030 Bathy08g02870 Bathy07g00920 Bathy10g03960 Bathy02g04240 Bathy02g01620 Bathy06g03760 Bathy19g00580 Bathy07g04600 Bathy03g01460 Bathy18g00300 Bathy03g02240 Bathy10g01110 Bathy05g00940 Bathy03g03900 Bathy11g01060 Bathy04g00470 Bathy12g01710
Bathy16g01120 Bathy04g02000 Bathy12g03700 Bathy05g02580 Bathy16g01280 Bathy18g00070 Bathy06g02640 Bathy07g00380 Bathy07g00980 Bathy08g02540 Bathy08g00980 Bathy06g03310 Bathy15g01350 Bathy10g00770 Bathy11g00540 Bathy09g00220 Bathy05g01000 Bathy08g03030 Bathy07g04710 Bathy08g00200 Bathy09g02480 Bathy03g05070 Bathy03g02230 Bathy09g00420 Bathy08g01480
Bathy06g05030 Bathy03g02730 Bathy10g03090 Bathy09g01910 Bathy12g01820 Bathy02g03200 Bathy03g02550 Bathy11g02340 Bathy01g00310 Bathy01g06890 Bathy15g00010 Bathy04g00200 Bathy09g01920 Bathy10g03580 Bathy01g02070 Bathy14g01630 Bathy05g04320 Bathy02g02840 Bathy07g03320 Bathy01g03880 Bathy14g02650 Bathy13g00570 Bathy03g02180 Bathy07g02850 Bathy11g03210
Bathy02g00940 Bathy16g00580 Bathy06g04710 Bathy01g03890 Bathy01g00170 Bathy08g01770 Bathy14g00710 Bathy03g04330 Bathy08g02250 Bathy12g00160 Bathy09g00900 Bathy01g05470 Bathy02g01150 Bathy12g02990 Bathy08g04870 Bathy15g00820 PsbK Bathy17g01400 Bathy12g00080 Bathy15g02650 Bathy15g01240 Bathy04g00450 Bathy01g04130 Bathy08g04960 Bathy01g02640
Bathy05g00580 Bathy13g00440 Bathy11g00340 Bathy16g01470 Bathy08g02620 Bathy13g01540 Bathy01g04920 Bathy02g05740 Bathy02g05300 Bathy09g00950 Bathy10g00700 Bathy09g04060 Bathy06g00120 Bathy13g01810 Bathy09g01610 Bathy15g02280 Bathy08g00520 Bathy12g02040 Bathy06g03280 Bathy01g02990 Bathy11g01610 Bathy13g00660 Bathy07g03640 Bathy08g01860 Bathy14g00910
Bathy08g00570 Bathy13g01580 Bathy12g02520 Bathy07g00870 Bathy18g00310 Bathy04g04900 Bathy13g00380 Bathy09g01770 Bathy12g01860 Bathy03g00190 Bathy13g00790 Bathy06g04640 Bathy09g02190 Bathy06g03880 Bathy04g00970 Bathy18g00440 Bathy15g01110 Bathy05g00640 Bathy03g02710 Bathy02g03600 Bathy16g00700 Bathy01g01980 Bathy09g04680 Bathy01g07180 Bathy03g04780
Bathy15g00480 Bathy14g01680 Bathy03g03990 Bathy08g02430 Bathy16g00150 Bathy02g04440 Bathy05g00420 Bathy10g01700 Bathy12g03180 Bathy06g00380 Bathy05g02370 Bathy17g02240 Bathy07g03880 Bathy14g03360 Bathy11g01490 Bathy11g03080 Bathy09g04620 BOP1 Bathy09g02290 Bathy02g03190 Bathy12g02770 Bathy05g02090 Bathy11g00500 Bathy02g03140 Bathy04g03630
Bathy03g00260 Bathy15g02350 Bathy03g00380 Bathy12g03040 Bathy10g02150 Bathy09g00700 Bathy06g04690 Bathy09g00210 Bathy03g04190 Bathy04g00540 Bathy06g00970 Bathy01g01370 Bathy04g00300 Bathy18g00800 Bathy07g01790 Bathy11g00600 Bathy01g03090 Bathy06g01950 Bathy08g04810 Bathy10g00960 Bathy17g00650 Bathy03g04730 Bathy11g02540 Bathy02g03840 Bathy02g05580
Bathy19g00650 Bathy06g03390 Bathy06g04590 Bathy14g00650 Bathy04g01210 Bathy02g04990 Bathy11g03600 Bathy12g01650 Bathy04g04550 Bathy18g01180 Bathy04g04160 Bathy04g02680 Bathy06g01580 Bathy07g03590 Bathy14g03420 Bathy05g01360 Bathy15g01860 Bathy06g03340 Bathy04g02710 Bathy03g00530 Bathy12g01380 Bathy03g04270 Bathy09g02090 Bathy01g00560 Bathy03g03000
Bathy11g03590 Bathy01g01880 Bathy14g01660 Bathy04g03410 BETAC-AD Bathy11g02450 Bathy01g02380 Bathy12g01640 Bathy12g02750 Bathy12g01900 Bathy08g04180 Bathy09g01540 Bathy16g02080 Bathy06g04400 Bathy19g00060 Bathy17g00880 Bathy15g02230 Bathy11g03670 Bathy08g02260 Bathy01g05420 Bathy06g01030 Bathy02g00710 Bathy12g03170 Bathy01g05020 Bathy11g03260
Bathy01g06320 Bathy06g04700 Bathy01g01440 Bathy10g02420 Bathy15g00270 Bathy11g00990 Bathy01g03050 Bathy13g00600 Bathy08g04860 Bathy02g05310 Bathy06g01420 Bathy08g00120 Bathy02g05090 Bathy03g04880 Bathy04g04840 Bathy08g03450 Bathy18g01340 Bathy05g03580 Bathy10g00740 Bathy16g00070 Bathy02g02940 Bathy06g02320 Bathy05g03470 Bathy08g04270 Bathy06g01110
Bathy08g00310 Bathy03g04870 Bathy11g02020 Bathy13g01830 Bathy02g02330 Bathy06g04570 Bathy11g00660 Bathy03g02720 Bathy04g03900 Bathy05g00810 Bathy10g01890 Bathy02g03030 Bathy17g01740 Bathy05g01160 Bathy13g01440 Bathy11g03120 Bathy01g00050 Bathy17g00140 Bathy01g02020 Bathy17g00300 Bathy07g04490 Bathy07g02070 Bathy07g03200 Bathy01g00300 Bathy16g01310
Bathy15g01650 Bathy02g05720 Rps8 Bathy01g04390 Bathy18g00260 Bathy13g00270 Bathy08g00720 Bathy06g02340 Bathy13g00130 Bathy02g00570 Bathy12g02050 Bathy13g02330 Bathy15g01355 Bathy05g01720 Bathy06g03010 Bathy10g02880 Bathy01g05760 Bathy06g01390 Bathy15g01520 Bathy16g00280 Bathy04g03700 Bathy15g01810 Bathy04g02120 Bathy13g02550 Bathy02g03530
Bathy01g04250 Bathy07g00220 Bathy04g03330 Bathy05g00020 Bathy10g02620 Bathy09g03180 Bathy13g02840 Bathy06g05080 Bathy06g02560 Bathy14g00240 Bathy18g01470 Bathy15g00230 Bathy01g02850 Bathy10g00920 Bathy18g00190 Bathy02g03900 Bathy10g04080 Bathy01g00330 Bathy17g01220 Bathy12g03860 Bathy01g06920 Bathy03g02430 Bathy05g02970 Bathy05g00630 Bathy14g02680
Bathy17g01390 Bathy08g02820 Bathy12g00290 Bathy15g00070 Bathy10g01330 Bathy01g01310 Bathy18g01190 Bathy15g01230 Bathy10g01660 Bathy03g05050 Bathy09g01560 Bathy14g01610 Bathy03g04220 Bathy42g00020 Bathy15g02490 Bathy19g00570 Bathy03g05210 Bathy10g03740 Bathy13g02640 Bathy04g00260 Bathy03g03360 Bathy05g04470 Bathy10g01640 Bathy14g03040 Bathy07g02090
Bathy11g03650 Bathy06g00760 Bathy02g05030 Bathy02g01210 Bathy16g02460 Bathy13g01930 Bathy07g01760 Bathy01g02740 Bathy02g05920 Bathy02g05670 Bathy13g02690 Bathy07g00100 Bathy08g03870 Bathy04g00440 Bathy07g02720 Bathy02g00160 Bathy14g00920 Bathy07g03450 Bathy14g03490 Bathy17g00580 Bathy08g01170 Bathy07g01010 Bathy02g03690 Bathy10g03320 Bathy05g00140
Bathy04g01510 Bathy01g06880 Bathy06g02450 Bathy03g01820 Bathy01g04020 Bathy08g02050 Bathy02g00140 Bathy17g01950 Bathy04g00230 Bathy01g04260 Bathy09g04660 Bathy14g03350 Bathy01g00120 Bathy09g02060 Bathy01g06010 Bathy04g04970 Bathy01g05200 Bathy18g00290 Bathy16g02400 Bathy03g03730 Bathy14g02660 Bathy10g03640 Bathy06g04850 Bathy19g00540 Bathy04g00190
Bathy05g01760 Bathy12g01290 Bathy03g00620 Bathy06g04820 Bathy06g02330 Bathy01g05530 Bathy07g04880 Bathy12g01130 Bathy04g01240 Bathy02g00790 Bathy16g00210 Bathy12g02350 Bathy13g02590 Bathy14g02370 Bathy10g03170 Bathy07g04410 Bathy08g00910 Bathy07g02890 Bathy10g01620 Bathy09g02810 Bathy10g02850 KAPA-synthase Bathy09g04120 Bathy08g03680 Bathy05g03020
Bathy11g01320 Bathy04g04750 Bathy06g03540 Bathy10g01450 Bathy12g02690 Bathy09g04420 Bathy06g04920 Bathy05g04220 Bathy02g05200 Bathy10g00300 Bathy14g01890 Bathy01g04050 Bathy03g05570 Bathy03g00240 Bathy02g04430 Bathy11g00640 Bathy15g00560 Bathy08g01430 Bathy05g01750 Bathy05g01550 Bathy01g07370 Bathy08g03980 Bathy03g04090 Bathy10g01390 Bathy15g00120
Bathy04g02580 Bathy02g05510 Bathy11g01200 Bathy01g00810 Bathy09g03060 Bathy05g01240 Bathy12g01790 Bathy19g00050 nad3 Bathy01g03390 Bathy07g03100 Bathy11g01980 Bathy17g02200 Bathy02g05120 Bathy07g00550 Bathy05g00240 Bathy11g00110 Bathy07g04280 Bathy01g07160 Bathy05g03530 Bathy01g07110 Bathy07g04720 Bathy02g05590 Bathy10g03990 Bathy05g04830
Bathy07g01570 Bathy01g04880 Bathy06g05010 Bathy01g01960 Bathy15g00100 Bathy06g02910 Bathy01g03020 Bathy14g00090 Bathy01g03510 Bathy08g03760 Bathy02g01650 Bathy16g00040 Bathy01g01240 Bathy01g02500 Bathy02g01250 Bathy04g03000 Bathy01g07200 Bathy04g00630 Bathy10g01280 Bathy04g01000 Bathy08g02150 Bathy10g01680 Bathy10g03860 Bathy10g02380 Bathy05g02660
Bathy11g00650 Bathy15g01630 Bathy08g03300 Bathy01g05050 Bathy03g03800 Bathy09g01730 Bathy08g02930 Bathy01g02860 Bathy14g01450 Bathy12g00340 Bathy07g03380 Bathy13g00980 Bathy05g01540 Bathy01g06440 CycK Bathy02g01700 Bathy17g00070 Bathy17g02270 Bathy11g03780 Bathy01g07210 Bathy09g02230 Bathy01g02980 Bathy06g02570 Bathy12g01230 Bathy03g01780
Bathy04g02720 Bathy05g04010 Bathy06g03290 Bathy01g06940 Bathy07g03300 Bathy02g01480 Bathy02g00090 Bathy14g01590 Bathy06g02880 Bathy07g04300 Bathy02g02280 Bathy07g02180 Bathy14g02320 Bathy12g00470 Bathy05g02700 Bathy07g04260 Bathy05g00520 Bathy14g02850 Bathy11g03240 Bathy06g00100 Bathy06g02170 Bathy14g01080 Bathy12g03650 Bathy09g03540 Bathy04g02400
Bathy17g00730 Bathy05g05110 Bathy11g00520 Bathy18g00130 Bathy11g01670 Bathy09g02650 Bathy42g00050 Bathy09g04600 Bathy02g00410 Bathy02g02990 Bathy05g04750 Bathy18g01540 Bathy15g01700 Bathy08g02200 Bathy11g02200 Bathy07g00440 Bathy03g03390 Bathy17g01830 Bathy02g05910 Bathy06g04390 Bathy11g01950 Bathy09g00250 Bathy16g01860 Bathy12g00570 Bathy17g01780
Bathy01g07010 Bathy14g02180 Bathy10g03690 Bathy16g00630 Bathy05g03810 Bathy15g02220 Bathy03g05660 Bathy10g02010 Bathy09g00660 Bathy11g02300 Bathy01g01910 Bathy04g04210 Bathy01g00780 Bathy10g03750 Bathy19g00180 Bathy06g00070 Bathy04g00430 Bathy02g02950 Bathy15g00830 Bathy12g02430 Bathy09g04320 Bathy07g02900 Bathy16g00060 Bathy09g02100 Bathy12g01370
Bathy10g03390 Bathy07g04730 Bathy02g02770 Bathy09g03880 Bathy10g00380 Bathy01g00900 Bathy01g06550 Bathy03g01250 Bathy11g03170 Bathy03g01270 Bathy04g00560 Bathy06g00060 Bathy14g01260 Bathy04g00710 Bathy02g03180 Bathy13g00050 Bathy09g00480 Bathy02g02680 Bathy15g02070 Bathy04g02160 Bathy09g02500 Bathy03g01640 Bathy12g00450 Bathy14g00350 PsbC
Bathy07g04400 Bathy02g03940 Bathy16g00990 Bathy17g01730 Bathy03g02860 Bathy17g00220 cox1 Bathy14g00130 Bathy02g01750 Bathy05g03960 Bathy07g00770 Bathy11g03090 Bathy05g01260 Bathy08g00350 Bathy15g00650 Bathy11g00070 Bathy10g02730 Bathy08g04570 Bathy14g00260 Bathy04g01670 Bathy08g02760 Bathy08g02960 Bathy05g03730 Bathy09g01900 Bathy08g00360
Bathy09g02160 Bathy03g05620 Bathy06g04520 Bathy01g04760 Bathy03g01400 Bathy07g04500 Bathy05g03970 Bathy06g01160 Bathy12g00280 Bathy12g03010 Bathy08g02170 Bathy03g01240 Bathy10g03230 Bathy12g00050 Bathy17g01700 Bathy09g00010 Bathy05g01180 Bathy11g03820 Bathy02g03290 Bathy03g01960 Bathy01g04190 Bathy02g03880 Bathy07g00430 Bathy05g01560 Bathy15g01190
Bathy03g03300 Bathy11g01740 Bathy05g03350 Bathy01g00750 Bathy10g02090 Bathy09g03340 Bathy11g00090 Bathy02g05320 Bathy01g00720 Bathy04g03480 Bathy11g03490 Bathy02g02370 Bathy05g00350 Bathy12g03260 Bathy01g00770 Bathy09g04110 Bathy03g03770 Bathy12g03400 Bathy12g00620 Bathy04g03640 Bathy04g04650 Bathy06g01040 Bathy18g00630 Bathy07g04290 Bathy02g01100
Bathy03g05140 Bathy02g03420 Bathy09g03090 Bathy08g00590 Bathy09g01330 Bathy15g02060 Bathy13g01220 Bathy07g04820 Bathy14g01710 Bathy04g01630 Bathy01g05580 nad2 Bathy11g01480 Bathy08g01560 Bathy03g03980 Bathy06g00790 Bathy04g00400 Bathy08g01340 Bathy03g02990 Bathy11g00930 Bathy12g03800 Bathy04g05050 Bathy05g00760 Bathy14g02280 Bathy04g01690
Bathy03g04600 Bathy03g02050 Bathy14g02300 Bathy14g03080 Bathy18g00670 Bathy03g04420 Bathy18g00050 Bathy19g00140 Bathy06g03820 Bathy06g02350 Bathy06g04650 Bathy02g03440 Bathy10g00180 Bathy13g00170 PsaJ Bathy01g05440 Bathy07g04780 Bathy03g00130 Bathy03g01310 Bathy17g01480 Bathy01g06080 Bathy14g01620 Bathy04g03690 Bathy09g03980 Bathy15g01500
Bathy02g05860 Bathy07g03160 Bathy03g01320 Bathy16g01600 Bathy04g04710 Bathy14g01900 Bathy14g03300 Bathy09g03110 Bathy03g02950 Bathy03g00400 Bathy10g02180 Bathy05g03680 Bathy08g02920 Bathy09g02690 Rps10 Bathy02g01990 Bathy08g00250 Bathy15g00630 Bathy17g00150 Bathy16g02150 Bathy05g02630 Bathy01g01540 Bathy03g02970 Bathy10g02490 Bathy07g02310
Bathy03g04440 Bathy10g03100 Bathy14g01200 Bathy03g01410 Bathy03g02000 Bathy06g05060 Bathy16g02140 Bathy10g00080 Bathy08g02940 Bathy13g02580 Bathy01g02010 Bathy12g03240 Bathy06g03500 Bathy01g00280 Bathy02g03560 Bathy05g00840 Bathy05g00480 Bathy17g00280 Bathy03g01990 Bathy02g03230 Bathy04g04860 Bathy04g01480 Bathy08g04900 Bathy06g00520 Bathy01g04930
Bathy14g02900 Bathy02g02350 Bathy18g00170 Bathy14g00950 Bathy03g03690 Bathy10g01060 Bathy04g04380 Bathy08g03100 Bathy18g00420 Bathy15g00530 Bathy04g01340 Bathy11g03390 Bathy03g01080 Bathy06g00280 Bathy17g01090 Bathy09g04210 Bathy01g05650 Bathy02g01730 Bathy15g02240 Bathy03g01580 Bathy11g03430 Bathy05g02590 Bathy06g01180 Bathy04g01770 Bathy08g02970
Bathy12g03270 Bathy04g02990 Bathy03g01560 Bathy18g00430 Bathy17g00040 Bathy16g02300 Bathy08g00660 Bathy13g00470 Bathy13g01980 Bathy18g00390 Bathy08g02740 Bathy01g04140 Bathy03g01380 Bathy03g02210 Bathy02g00490 Bathy09g01240 Bathy08g04970 Bathy01g00870 Bathy02g04420 Bathy05g01680 Bathy05g04730 Bathy17g02160 Bathy02g02390 Bathy06g03930 Bathy06g00140
Bathy17g01430 Bathy02g04450 Bathy09g04710 Bathy16g00560 Bathy01g04720 Bathy04g03530 Bathy08g04910 Bathy02g01970 Bathy11g00250 Bathy03g04480 Bathy05g03430 Bathy07g00370 Bathy15g00380 Bathy05g03000 Bathy18g01140 Bathy01g05220 Bathy05g01490 Bathy11g02940 Bathy03g00730 Bathy15g00780 Bathy07g02580 Bathy16g02210 Bathy01g06540 Bathy07g01220 Bathy02g04460
Bathy18g00340 Bathy13g00250 Bathy03g02170 Bathy07g03500 Bathy02g00110 Bathy17g00680 Bathy01g02780 Bathy03g05500 Bathy12g00990 Bathy03g04650 Bathy07g01340 Bathy07g04510 Bathy13g02710 Bathy07g00150 Bathy01g04530 Bathy07g01700 Bathy03g04300 Bathy08g03070 Bathy04g02230 Bathy07g02060 Bathy03g05530 Bathy01g04450 Bathy16g01760 Bathy12g03660 Bathy02g01880
Bathy17g01530 Bathy08g01440 Bathy04g01990 Bathy15g00970 Bathy15g00220 Bathy03g02620 Bathy07g01020 Bathy03g05520 Bathy06g02970 Bathy03g01200 Bathy01g01090 Bathy06g00860 Bathy01g00640 Bathy13g02050 Bathy08g00180 Bathy14g03220 Bathy12g03680 Bathy10g03130 Bathy05g04370 Bathy09g02770 Bathy08g04780 Bathy10g03680 Bathy15g00040 Bathy07g01460 Bathy15g01410
Bathy08g00950 Bathy18g00110 Bathy05g05050 Bathy14g01280 Bathy02g00020 Bathy12g01320 Bathy04g03960 Bathy06g01870 Bathy15g00080 Bathy18g01080 Bathy07g03230 Bathy05g04580 Bathy05g04700 Bathy11g01420 Bathy03g04070 Bathy07g00170 Bathy07g04340 RARS Bathy07g04890 Bathy05g02480 Bathy09g01480 Bathy12g02250 Bathy02g00150 Bathy05g04300 Bathy04g04960
Bathy04g00420 Bathy16g01630 Bathy09g03150 Bathy07g01940 Bathy14g03240 Bathy15g00640 Bathy02g01270 Bathy03g05300 Bathy03g01100 Bathy06g01200 Bathy16g00840 Bathy04g03340 Bathy12g02970 Bathy01g07020 Bathy12g00920 Bathy02g04740 Bathy01g03620 Bathy14g03500 Rpl20 Bathy06g02900 Bathy11g01450 Bathy10g02500 Bathy12g01150 Bathy14g01170 Bathy06g04790
Bathy12g02900 Bathy08g00680 Bathy09g03300 Bathy08g01690 Bathy09g03870 Bathy11g02180 Bathy16g02520 Bathy01g00250 Bathy05g03640 Bathy06g02370 Bathy01g07090 Bathy08g00410 Bathy15g00850 Bathy15g02190 Bathy06g03920 Bathy14g02290 Bathy07g00600 Bathy14g03110 Bathy10g03630 Bathy08g01250 Bathy18g00380 Bathy09g03760 Bathy01g05710 Bathy05g03820 Bathy09g00140
Bathy01g00660 Bathy02g04590 Bathy03g05350 Bathy10g00800 Bathy01g01510 Bathy15g00540 Bathy13g01210 Bathy06g02300 Bathy02g03480 Bathy06g00020 Bathy04g00920 Bathy17g00270 Bathy03g04140 Bathy02g05610 Bathy09g02430 Bathy04g04200 Bathy10g00930 Bathy10g03120 Bathy02g06090 Bathy05g00680 Bathy15g00610 Bathy15g02200 Bathy18g00840 Bathy18g01450 Bathy14g02420
Bathy10g03760 Bathy06g03980 Bathy42g00090 Bathy17g01320 BathyCg00315 Bathy10g00570 Bathy09g02730 Bathy07g03050 Bathy11g02350 Bathy01g06410 Bathy10g00190 Bathy05g02400 Bathy01g00630 Bathy01g07270 Bathy03g02870 Bathy02g02070 Bathy02g03060 Bathy07g01970 Bathy02g03490 Bathy04g04090 Bathy01g05950 Bathy06g03360 Bathy04g04930 Bathy07g04380 Bathy02g00900
Bathy10g03920 Bathy03g04000 Bathy12g01780 Bathy04g02850 Bathy11g00750 Bathy05g03180 Bathy05g00060 Bathy04g03150 Bathy10g03300 Bathy03g00460 Bathy16g02240 Bathy04g00990 Bathy09g01250 Bathy04g04230 Bathy11g01010 Bathy03g01160 Bathy11g01570 Bathy01g04380 Bathy01g00740 Bathy02g02720 Bathy08g03700 Bathy08g00750 Bathy12g02870 Bathy13g00820 Bathy06g04900
atp4 Bathy17g02020 Bathy01g04630 Bathy08g01720 Bathy01g00380 Bathy18g01120 Bathy05g03060 Bathy11g00010 Bathy10g00430 Bathy14g02570 Bathy01g03900 Bathy12g03670 Bathy10g02870 Bathy05g03070 Bathy16g00160 Bathy09g02680 Bathy17g02110 Bathy03g02270 Bathy02g05980 Bathy03g03070 Bathy13g02670 Bathy18g00360 Bathy04g01580 BathyCg00314 Bathy03g02570
Bathy01g02060 Bathy13g01040 Bathy03g01260 Bathy12g02800 Bathy02g04340 Bathy01g05040 Bathy01g06710 Bathy02g00300 Bathy12g02950 Bathy08g03090 Bathy01g01080 Bathy08g03110 Bathy02g04970 Bathy05g00280 Bathy15g00700 Bathy15g01760 Bathy16g01540 Bathy12g00840 Bathy01g00460 Bathy08g02350 Bathy02g05060 Bathy12g01570 Bathy06g03130 Bathy08g03200 Bathy07g04120
Bathy03g05130 Bathy03g04570 Bathy05g04860 Bathy13g01990 Bathy10g04210 Bathy16g00600 Bathy12g00410 Bathy07g00300 Bathy06g04110 Bathy03g02100 Bathy07g01470 Bathy11g02920 Bathy07g02280 Bathy02g04400 Bathy01g05120 Bathy05g03860 Bathy18g01290 Bathy10g01960 Bathy01g05860 Bathy04g02510 Bathy08g00260 Bathy01g04440 Bathy01g02910 Bathy09g00550 Bathy09g02830
Bathy03g00480 Bathy14g01350 Bathy07g04810 Bathy08g04310 Bathy09g02820 Bathy06g03080 Bathy03g00570 Bathy11g02360 Bathy01g00060 Bathy18g00760 Bathy10g00100 Bathy17g00110 Bathy11g02210 Bathy11g00740 Bathy03g02110 Bathy02g01320 Bathy06g04300 Bathy04g00160 Bathy04g01150 Bathy07g03700 Bathy03g05760 Bathy07g01590 Bathy01g01780 Bathy14g01940 Bathy02g03770
Bathy12g00420 Bathy09g04480 Bathy02g03520 Bathy01g00320 Bathy01g07060 Bathy10g00680 Bathy07g00780 Bathy13g00220 Bathy06g00910 Bathy02g03210 Bathy02g00890 Bathy01g03590 Bathy06g03990 Bathy08g03080 Bathy16g01100 Bathy02g01040 Bathy09g04000 Bathy06g01130 Bathy10g01230 Bathy14g01100 Bathy19g00670 Bathy19g00430 Bathy03g05290 Bathy04g00220 Bathy07g03290
Bathy15g01280 Rps19 Bathy15g00180 Bathy10g01350 Bathy19g00490 Bathy01g00180 Bathy16g00670 Bathy11g00590 Bathy14g01870 Bathy01g05840 Bathy11g00950 Bathy09g01160 Bathy02g04570 Bathy06g03325 Bathy04g03090 Bathy12g03620 Bathy10g02840 Bathy16g01210 Bathy12g00130 Bathy12g02060 Bathy11g00320 Bathy01g05460 Rpl16 Bathy07g03810 Bathy04g00500
Bathy08g03620 Bathy04g02670 Bathy10g01030 Bathy02g01180 Bathy01g02510 Bathy11g02390 Bathy08g01030 Bathy13g01680 Bathy13g01200 Bathy11g00410 Bathy17g01020 Bathy05g03990 Bathy09g01820 Bathy04g04890 Bathy09g01360 Bathy05g03590 Bathy09g04290 Bathy02g04850 Bathy08g03250 Bathy07g04100 Bathy08g03570 Bathy03g05470 Bathy11g01000 Bathy02g05160 Bathy07g01780
Bathy03g05730 Bathy13g02280 Bathy03g05430 Bathy10g01320 Bathy03g04770 Bathy08g00790 Bathy10g03080 Bathy19g00370 Bathy02g06040 Bathy14g02200 Bathy14g02480 Bathy03g02140 Bathy13g02920 Bathy06g04380 Bathy16g00860 Bathy04g03240 Bathy12g00530 Bathy01g02560 Bathy18g01460 Bathy06g04880 Bathy01g04890 Bathy19g00410 Bathy01g01380 Bathy09g01760 Bathy08g02380
Bathy11g01050 Bathy07g00310 Bathy03g01670 Bathy04g04010 Bathy15g00600 Bathy17g00640 Bathy18g00820 Bathy11g02260 Bathy06g02200 Bathy04g00410 Bathy16g00030 Bathy18g01330 Bathy06g00880 Bathy03g00440 Bathy02g02110 Bathy09g03140 Bathy05g03940 Bathy12g02210 Bathy09g04520 Bathy03g03170 Bathy12g03760 Bathy08g02750 Bathy17g01110 Bathy04g03830 Bathy04g00780
Bathy08g05010 Bathy11g01710 Bathy01g06720 Bathy16g01190 Bathy04g03420 Bathy12g02490 Bathy15g00360 Bathy01g06390 Bathy04g04630 Bathy06g01050 Bathy01g05700 Bathy03g05190 Bathy14g02500 Bathy11g00810 Bathy07g02030 Bathy01g01450 Bathy01g06070 Bathy15g00710 Bathy05g01790 Bathy14g00380 Bathy16g02320 Bathy07g02200 chlI Bathy11g00870 Bathy14g01240
Bathy05g01060 Bathy15g01450 Bathy06g04890 Bathy09g01190 Bathy13g02110 Bathy05g05140 Bathy16g01230 Bathy07g02390 Bathy05g00990 Bathy03g05710 Bathy02g04770 Bathy12g00430 Bathy09g01630 Bathy18g00280 Bathy05g04250 Bathy07g00990 Bathy05g01090 Bathy01g06350 Bathy03g00150 Bathy01g04060 Bathy15g00050 Bathy06g02820 Bathy08g01530 Bathy01g01740 Bathy18g00200
Bathy13g01100 Bathy09g03350 Bathy08g01350 Bathy02g06150 Bathy16g00730 Bathy12g00800 Bathy04g03620 Bathy02g05340 Bathy15g00030 Bathy09g02020 Bathy11g02240 Bathy07g01500 Bathy01g05900 Bathy18g00750 Bathy10g00870 Bathy03g04580 Bathy04g02040 Bathy17g02140 Bathy06g04410 Bathy13g01530 Bathy17g01850 Bathy11g02100 Bathy03g00120 Bathy02g01590 Bathy11g03720
Bathy10g01480 Bathy04g02690 Bathy14g02160 Bathy01g00620 Bathy10g02070 Bathy07g02690 Bathy05g01650 Bathy08g04050 Bathy03g00090 Bathy03g04260 Bathy04g03390 Bathy07g01160 Bathy07g01600 Bathy04g04800 Bathy09g03750 Bathy11g01650 Bathy09g01380 Bathy09g03380 Bathy14g01440 Bathy17g01140 Bathy08g04460 Bathy01g02580 Bathy06g04770 Bathy01g06470 Bathy10g01630
Bathy09g01940 Bathy02g05330 Bathy02g02190 Bathy01g06300 Bathy08g01970 BathyMg00127 Bathy08g00100 Bathy10g04040 Bathy02g05750 Bathy08g00550 Bathy05g04650 Bathy05g04570 Bathy02g03360 Bathy05g04080 Bathy01g06850 Bathy01g03840 Bathy01g00370 Bathy02g06100 Bathy03g03340 Bathy09g03020 Bathy11g03870 Bathy01g07100 Bathy10g04100 Bathy01g05890 Bathy14g00790
Bathy03g04850 Bathy07g03710 Bathy16g02340 Bathy07g02040 Bathy11g00310 Bathy13g02600 Bathy16g01530 Bathy12g03020 Bathy03g00520 Bathy07g02630 Bathy17g00490 Bathy13g02290 Bathy01g06180 Bathy07g01080 Bathy08g03060 Bathy12g01210 Bathy03g02900 Bathy10g03270 AtpH Bathy17g01190 Bathy08g03290 Bathy10g00480 Bathy02g00950 Bathy03g00230 Bathy01g04210
Bathy03g04100 Bathy01g05850 Bathy06g03850 Bathy09g02720 Bathy11g00020 Bathy03g04760 Bathy17g01410 Bathy10g03890 Bathy06g03420 Bathy06g02220 Bathy06g00730 Bathy01g00970 Bathy10g02250 Bathy01g00920 Bathy11g03760 Bathy09g00410 Bathy05g03570 Bathy09g01550 Bathy17g00170 Bathy18g00530 Bathy11g00040 Bathy01g07260 Bathy12g02070 Bathy07g04840 Bathy07g00800
Bathy08g02670 Bathy01g00010 Bathy10g03240 Bathy15g00490 Bathy16g02200 Bathy14g02310 Bathy04g00860 Bathy16g01160 Bathy03g02690 Bathy15g02100 Bathy04g00870 Bathy15g01040 Bathy05g01500 Bathy08g03240 Bathy02g03790 Bathy05g01130 Bathy07g00240 Bathy05g00980 Bathy12g03300 Bathy07g00280 Bathy07g02440 Bathy01g05410 Bathy05g04480 Bathy10g03140 Bathy17g01500
Bathy02g04030 Bathy05g01770 Bathy17g00980 Bathy02g05490 Bathy14g02120 Bathy10g04010 Bathy03g00580 Bathy07g00860 Bathy02g05900 Bathy09g02630 Bathy16g01910 QPRT Bathy05g00850 Bathy12g00740 Bathy15g01750 Bathy15g01340 Bathy08g02660 nad6 Bathy11g03340 Bathy10g00910 Bathy07g03250 Bathy06g02240 Bathy13g00120 Bathy01g01690 Bathy01g03420
Bathy17g00620 Bathy13g00390 Bathy06g03220 Bathy01g04120 Bathy07g03440 Bathy01g04960 Bathy03g03470 Bathy09g00620 Bathy11g03070 Bathy10g01980 Bathy11g03790 Bathy08g00210 Bathy01g05240 Bathy03g02660 Bathy01g03580 Bathy04g00240 Bathy17g01520 Bathy07g02450 Bathy04g01780 Bathy08g00300 Bathy18g01530 Bathy03g03620 Bathy09g00530 Bathy05g04130 Bathy14g03140
